One subsystem of Nitrospira sp. isolate NOB03 (Dengtongchu/Genome-metabolic-model), a genome-scale metabolic model of Nitrospira sp.: 4 reactions and 4 genes.
The model file names no subsystems; reactions are grouped by the subsystem or pathway that their identifiers have in BiGG, VMH, KEGG or MetaCyc, so a group may be only a fragment of its pathway.

- FADH2 + Menaquinone 7 → FAD + Menaquinol 7 in the cytosol. FADH2 dehydrogenase (menaquinone 7 as acceptor), encoded by (MEX5216901_1 and MEX5219936_1) or (MEX5219936_1 and MEX5220107_1).
- ATP + D-Ribulose → ADP + D-Ribulose 5-phosphate + H+ in the cytosol. D-ribulokinase (reversible), no gene assigned.
- Glyceraldehyde 3-phosphate + NAD+ + Phosphate → 3-Phospho-D-glyceroyl phosphate + NADH + H+ in the cytosol. Glyceraldehyde-3-phosphate dehydrogenase, encoded by MEX5219099_1.
- 3-Phospho-D-glyceroyl phosphate + NADPH + H+ → Glyceraldehyde 3-phosphate + NADP+ + Phosphate in the cytosol. Glyceraldehyde-3-phosphate dehydrogenase (NADP), encoded by MEX5219099_1.

Subsystem: Energy Production and Conversion